Pathway: Vitamin B6 metabolism - Hydrocurvibacter mobilis
KEGG pathway hmz00750
Organism: Hydrocurvibacter mobilis (Prokaryotes > Bacteria > Campylobacterota > Hydrocurvibacte)
Derived from the reference map by orthology, which does not show that the pathway is active here.
Only part of this genome's gene assignments is listed here.
Class: Metabolism > Metabolism of cofactors and vitamins

Reactions:
* O-Phospho-4-hydroxy-L-threonine => 2-Amino-3-oxo-4-phosphonooxybutyrate. O-Phospho-4-hydroxy-L-threonine + NAD+ <=> 2-Amino-3-oxo-4-phosphonooxybutyrate + NADH + H+ (R05681, EC 1.1.1.262). Catalysed by 4-hydroxythreonine-4-phosphate dehydrogenase: pdxA (WCX87_04685).
* 2-Amino-3-oxo-4-phosphonooxybutyrate => 3-Amino-2-oxopropyl phosphate. 2-Amino-3-oxo-4-phosphonooxybutyrate <=> 3-Amino-2-oxopropyl phosphate + CO2 (R07406, EC 1.1.1.262). Catalysed by 4-hydroxythreonine-4-phosphate dehydrogenase: pdxA.
* O-Phospho-4-hydroxy-L-threonine => 4-Hydroxy-L-threonine. O-Phospho-4-hydroxy-L-threonine + H2O <=> 4-Hydroxy-L-threonine + Orthophosphate (R05086, EC 4.2.3.1). Catalysed by threonine synthase: thrC (WCX87_06870).
